Chorismate biosynthesis in Prevotella dentalis DSM 3688

Class: Metabolic intermediate biosynthesis. Proteins placed by automatic annotation (unreviewed entries).

Sub-pathway: chorismate from D-erythrose 4-phosphate and phosphoenolpyruvate
Step 3 of 7: 3-dehydroquinate dehydratase (EC 4.2.1.10). Genes: aroQ (Prede_1333, F9D2X9)
  3-dehydroquinate = 3-dehydroshikimate + H2O [RHEA:21096]
Step 5 of 7: shikimate kinase (EC 2.7.1.71). Genes: aroK (Prede_0027, F9D3I5)
  shikimate + ATP = 3-phosphoshikimate + ADP + H(+) [RHEA:13121]
Step 6 of 7: 3-phosphoshikimate 1-carboxyvinyltransferase (EC 2.5.1.19). Genes: aroA (Prede_0378, F9D0L9)
  3-phosphoshikimate + phosphoenolpyruvate = 5-O-(1-carboxyvinyl)-3-phosphoshikimate + phosphate [RHEA:21256]
Step 7 of 7: chorismate synthase (EC 4.2.3.5). Genes: aroC (Prede_0861, L0J9J6)
  5-O-(1-carboxyvinyl)-3-phosphoshikimate = chorismate + phosphate [RHEA:21020]
